Phosphatidylcholine biosynthesis in Colocasia esculenta

Class: Phospholipid metabolism. Proteins placed by automatic annotation (unreviewed entries).

Member: phosphatidyl-N-methylethanolamine N-methyltransferase (EC 2.1.1.71). Genes: Taro_028235 (A0A843VR77)
  a 1,2-diacyl-sn-glycero-3-phospho-N-methylethanolamine + S-adenosyl-L-methionine = a 1,2-diacyl-sn-glycero-3-phospho-N,N-dimethylethanolamine + S-adenosyl-L-homocysteine + H(+) [RHEA:32735]
  a 1,2-diacyl-sn-glycero-3-phospho-N,N-dimethylethanolamine + S-adenosyl-L-methionine = a 1,2-diacyl-sn-glycero-3-phosphocholine + S-adenosyl-L-homocysteine + H(+) [RHEA:32739]
Other members. Genes: Taro_018483 (A0A843UQT8)
